One subsystem of 9838 (GEMsforTrophicLevels), a genome-scale metabolic model of Camelus dromedarius: 4155 reactions and 588 genes (part 15 of 20).

2972. Transport of 5, 12, 20-Trihete, Active Transport
   5,12,20-TriHETE [cytosol] + ATP [cytosol] + H2O [cytosol] -> ADP [cytosol] + H+ [cytosol] + Pi [cytosol] + 5,12,20-TriHETE [extracellular]
   Evidence: PMID 7966417

2973. Transport of Leukotriene B5, Active Transport
   ATP [cytosol] + H2O [cytosol] + leukotriene B5 [cytosol] -> ADP [cytosol] + H+ [cytosol] + Pi [cytosol] + leukotriene B5 [extracellular]
   Evidence: PMID 7966417

2974. Intracellular Transport of Cortisone
   cortisone [endoplasmic reticulum] <-> cortisone [cytosol]
   Evidence: PMID 20649839, 16317684

2975. Extracellular Transport of Cortisone
   cortisone [cytosol] <-> cortisone [extracellular]
   Evidence: PMID 20649839, 16317684

2976. Transport of Dodecanedioic Acid by FATP
   ATP [cytosol] + H2O [cytosol] + Dodecanedioic Acid [cytosol] -> ADP [cytosol] + H+ [cytosol] + Pi [cytosol] + Dodecanedioic Acid [extracellular]
   Evidence: PMID 24653705, 9831619, 5555776, 23104810

2977. Transport of Dodecanedioic Acid by Diffusion
   Dodecanedioic Acid [cytosol] <-> Dodecanedioic Acid [extracellular]

2978. Transport of N-Formimidoyl-L-Glutamate
   N-formimino-L-glutamate [cytosol] <-> N-formimino-L-glutamate [extracellular]

2979. Transport of Galactitol
   galactitol [cytosol] <-> galactitol [extracellular]

2980. Transport of Glycerol-2-Phosphate
   2 H+ [cytosol] + Glycerol 2-Phosphate [cytosol] <-> 2 H+ [extracellular] + Glycerol 2-Phosphate [extracellular]

2981. Transport of Hexadecanediocacid by FATP
   ATP [cytosol] + H2O [cytosol] + Hexadecanediocacid [cytosol] -> ADP [cytosol] + H+ [cytosol] + Pi [cytosol] + Hexadecanediocacid [extracellular]
   Evidence: PMID 24653705, 9831619, 5555776, 23104810

2982. Transport of Hexadecanediocacid by Diffusion
   Hexadecanediocacid [cytosol] <-> Hexadecanediocacid [extracellular]
   Evidence: PMID 10331655, 11478366

2983. Transport of Homogentisate
   homogentisate [cytosol] <-> homogentisate [extracellular]

2984. Transport of Homocitrulline
   Homocitrulline [cytosol] <-> Homocitrulline [extracellular]

2985. 3- (3-Hydroxyphenyl)Propionate Transport via Proton Symport, Reversible into Caco 2 Cells
   H+ [extracellular] + 3-(3-Hydroxy-Phenyl)Propionate [extracellular] <-> H+ [cytosol] + 3-(3-Hydroxy-Phenyl)Propionate [cytosol]
   Evidence: PMID 15479001, 12663291, 12739169

2986. Transport of Hexanoate, Peroxisome
   hexanoyl-CoA [peroxisome] <-> hexanoyl-CoA [cytosol]

2987. HMR_0169
   hexanoyl-CoA [cytosol] <-> hexanoyl-CoA [mitochondria]
   Genes: DBI

2988. Transport of Hexanoate, Cytosol
   hexanoyl-CoA [cytosol] <-> hexanoyl-CoA [extracellular]

2989. Transport of W-Carboxy Leukotriene B4, Active Transport
   20-COOH-LTB4 [cytosol] + ATP [cytosol] + H2O [cytosol] -> ADP [cytosol] + H+ [cytosol] + Pi [cytosol] + 20-COOH-LTB4 [extracellular]
   Evidence: PMID 7966417

2990. Transport of W-Hydroxyl Leukotriene B4, Intracellular Transport
   20-OH-LTB4 [endoplasmic reticulum] + ATP [endoplasmic reticulum] + H2O [endoplasmic reticulum] -> 20-OH-LTB4 [cytosol] + ADP [endoplasmic reticulum] + H+ [endoplasmic reticulum] + Pi [endoplasmic reticulum]
   Evidence: PMID 7966417

2991. Transport of W-Hydroxyl Leukotriene B4, Active Transport
   20-OH-LTB4 [cytosol] + ATP [cytosol] + H2O [cytosol] -> ADP [cytosol] + H+ [cytosol] + Pi [cytosol] + 20-OH-LTB4 [extracellular]
   Evidence: PMID 7966417

2992. Transport of L-Pipecolic Acid by Sodium Symport, Extracellular
   Na+ [cytosol] + L-pipecolate [cytosol] <-> Na+ [extracellular] + L-pipecolate [extracellular]
   Evidence: PMID 7464982

2993. Transport of L-Pipecolic Acid by Sodium Symport, Intracellular
   Na+ [cytosol] + L-pipecolate [cytosol] <-> L-pipecolate [peroxisome] + Na+ [peroxisome]
   Evidence: PMID 7464982

2994. Transport of Lathosterol, Energy Dependant
   ATP [cytosol] + H2O [cytosol] + lathosterol [cytosol] -> ADP [cytosol] + H+ [cytosol] + Pi [cytosol] + lathosterol [extracellular]

2995. Transport of Lathosterol, Diffusion
   lathosterol [cytosol] <-> lathosterol [extracellular]

2996. Transport of (R)-Mevalonate
   (R)-mevalonate [cytosol] <-> (R)-mevalonate [extracellular]
   Evidence: PMID 3643925

2997. Transport of N- (Omega)-Hydroxyarginine, Diffusion
   N-(omega)-hydroxyarginine [cytosol] <-> N-(omega)-hydroxyarginine [extracellular]

2998. Transport of Phenylacetate by Diffusion
   phenylacetate [cytosol] <-> phenylacetate [extracellular]

2999. Transport of Erythro-5-Hydroxy-L-Lysinium, Diffusion
   L-hydroxylysine [cytosol] <-> L-hydroxylysine [extracellular]

3000. Transport of O-Phospho-L-Serine, Diffusion
   3-phosphoserine [cytosol] <-> 3-phosphoserine [extracellular]

3001. Transport of L-Saccharopinate, Intracellular
   saccharopine [cytosol] <-> saccharopine [mitochondria]

3002. Transport of L-Saccharopinate, Extracellular
   saccharopine [cytosol] <-> saccharopine [extracellular]

3003. Transport of Sebacic Acid by Diffusion
   Sebacicacid [cytosol] <-> Sebacicacid [extracellular]

3004. Transport of Suberic Acid by Diffusion
   Suberic Acid [cytosol] <-> Suberic Acid [extracellular]

3005. Transport of Cis-5, 8-Tetradecadienoic Acid, Active Transport
   ATP [cytosol] + H2O [cytosol] + Cia-5,8, Tetradecadienoic Acid [cytosol] -> ADP [cytosol] + H+ [cytosol] + Pi [cytosol] + Cia-5,8, Tetradecadienoic Acid [extracellular]
   Evidence: PMID 24653705, 9831619, 5555776, 23104810

3006. Transport of Cis-5, 8-Tetradecadienoic Acid, Diffusion
   Cia-5,8, Tetradecadienoic Acid [cytosol] <-> Cia-5,8, Tetradecadienoic Acid [extracellular]

3007. Transport of L-Threonate by Active Transport
   ATP [cytosol] + H2O [cytosol] + threonate [cytosol] -> ADP [cytosol] + H+ [cytosol] + Pi [cytosol] + threonate [extracellular]
   Evidence: PMID 10420182

3008. Transport of Urocanate
   urocanate [cytosol] <-> urocanate [extracellular]

3009. Transport of W-Hydroxyl Arachidonic Acid, Intracellular
   10-HETE [endoplasmic reticulum] + ATP [endoplasmic reticulum] + H2O [endoplasmic reticulum] -> 10-HETE [cytosol] + ADP [endoplasmic reticulum] + H+ [endoplasmic reticulum] + Pi [endoplasmic reticulum]
   Evidence: PMID 24653705, 9831619, 5555776, 23104810

3010. Transport of Acetyl Isoleucine, Intracellular
   Acetyl Isoleucine (Chemspider Id: 9964364) [mitochondria] <-> Acetyl Isoleucine (Chemspider Id: 9964364) [cytosol]

3011. Transport of Acetyl Isoleucine, Extracellular
   Acetyl Isoleucine (Chemspider Id: 9964364) [cytosol] <-> Acetyl Isoleucine (Chemspider Id: 9964364) [extracellular]

3012. Transport of Acetyl Leucine, Intracellular
   N-Acetylleucine [mitochondria] <-> N-Acetylleucine [cytosol]

3013. Transport of Acetyl Leucine, Extracellular
   N-Acetylleucine [cytosol] <-> N-Acetylleucine [extracellular]

3014. Transport of Acetyl Homoserine, Intracellular
   Acetylhomoserine [mitochondria] <-> Acetylhomoserine [cytosol]

3015. Transport of Acetyl Homoserine, Extracellular
   Acetylhomoserine [cytosol] <-> Acetylhomoserine [extracellular]

3016. Transport of Phenylacetylglycine, Extracellular
   Phenylacetylglycine_phacgly [cytosol] <-> Phenylacetylglycine_phacgly [extracellular]

3017. Transport of Estriol
   ATP [cytosol] + estriol [cytosol] + H2O [cytosol] -> ADP [cytosol] + estriol [extracellular] + H+ [cytosol] + Pi [cytosol]

3018. Intracellular Transport of Lysophosphatidic Acid
   Lysophosphatidic Acid [peroxisome] <-> Lysophosphatidic Acid [cytosol]

3019. Indole Uptake into the Liver
   Indole [extracellular] -> Indole [cytosol]
   Evidence: PMID 21343587

3020. P-Cresol Uptake into the Liver
   P-Cresol [extracellular] -> P-Cresol [cytosol]
   Evidence: PMID 21343587

3021. Transport of Trehalose, Reversible
   trehalose [extracellular] <-> trehalose [cytosol]
   Evidence: PMID 12065209

3022. Transport of 16Alpha-Hydroxyestrone
   16alpha-hydroxyestrone [cytosol] <-> 16alpha-hydroxyestrone [extracellular]
   Evidence: PMID 24870542

3023. Transport of Maltotetraose, Reversible
   maltotetraose [extracellular] <-> maltotetraose [cytosol]
   Evidence: PMID 24870542

3024. Transport of 6,7-Dihydrobiopterin
   dihydrobiopterin [cytosol] <-> dihydrobiopterin [extracellular]
   Evidence: PMID 24870542

3025. Transport of AlaArgCys, Extracellular
   H+ [extracellular] + Alanyl-Arginyl-Cysteine [extracellular] <-> H+ [cytosol] + Alanyl-Arginyl-Cysteine [cytosol]
   Genes: SLC15A2 or SLC15A1

3026. Transport of AlaArgGly, Extracellular
   H+ [extracellular] + Alanyl-Arginyl-Glycine [extracellular] <-> H+ [cytosol] + Alanyl-Arginyl-Glycine [cytosol]
   Genes: SLC15A2 or SLC15A1

3027. Transport of AlaAsnLeu, Extracellular
   H+ [extracellular] + Alanyl-Asparaginyl-Leucine [extracellular] <-> H+ [cytosol] + Alanyl-Asparaginyl-Leucine [cytosol]
   Genes: SLC15A2 or SLC15A1

3028. Transport of AlaGlyLys, Extracellular
   H+ [extracellular] + Alanyl-Glycyl-Lysine [extracellular] <-> H+ [cytosol] + Alanyl-Glycyl-Lysine [cytosol]
   Genes: SLC15A2 or SLC15A1

3029. Transport of AlaHisAla, Extracellular
   H+ [extracellular] + Alanyl-Histidyl-Alanine [extracellular] <-> H+ [cytosol] + Alanyl-Histidyl-Alanine [cytosol]
   Genes: SLC15A2 or SLC15A1

3030. Transport of AlaLysThr, Extracellular
   H+ [extracellular] + Alanyl-Lysine-Threonine [extracellular] <-> H+ [cytosol] + Alanyl-Lysine-Threonine [cytosol]
   Genes: SLC15A2 or SLC15A1

3031. Transport of ArgAlaAla, Extracellular
   H+ [extracellular] + Arginyl-Alanyl-Alanine [extracellular] <-> H+ [cytosol] + Arginyl-Alanyl-Alanine [cytosol]
   Genes: SLC15A2 or SLC15A1

3032. Transport of ArgAlaPhe, Extracellular
   H+ [extracellular] + Arginyl-Alanine-Phenylalanine [extracellular] <-> H+ [cytosol] + Arginyl-Alanine-Phenylalanine [cytosol]
   Genes: SLC15A2 or SLC15A1

3033. Transport of ArgAlaThr, Extracellular
   H+ [extracellular] + Arginyl-Alanyl-Threonine [extracellular] <-> H+ [cytosol] + Arginyl-Alanyl-Threonine [cytosol]
   Genes: SLC15A2 or SLC15A1

3034. Transport of ArgArg, Extracellular
   H+ [extracellular] + Arginyl-Arginine [extracellular] <-> H+ [cytosol] + Arginyl-Arginine [cytosol]
   Genes: SLC15A2 or SLC15A1

3035. Transport of ArgArgLys, Extracellular
   H+ [extracellular] + Arginyl-Arginyl-Lysine [extracellular] <-> H+ [cytosol] + Arginyl-Arginyl-Lysine [cytosol]
   Genes: SLC15A2 or SLC15A1

3036. Transport of ArgArgMet, Extracellular
   H+ [extracellular] + Arginyl-Arginyl-Metheonine [extracellular] <-> H+ [cytosol] + Arginyl-Arginyl-Metheonine [cytosol]
   Genes: SLC15A2 or SLC15A1

3037. Transport of ArgCysGly, Extracellular
   H+ [extracellular] + Arginyl-Cystinyl-Glycine [extracellular] <-> H+ [cytosol] + Arginyl-Cystinyl-Glycine [cytosol]
   Genes: SLC15A2 or SLC15A1

3038. Transport of ArgCysSer, Extracellular
   H+ [extracellular] + Arginyl-Cystinyl-Serine [extracellular] <-> H+ [cytosol] + Arginyl-Cystinyl-Serine [cytosol]
   Genes: SLC15A2 or SLC15A1

3039. Transport of ArgGluGlu, Extracellular
   H+ [extracellular] + Arginyl-Glutamyl-Glutamate [extracellular] <-> H+ [cytosol] + Arginyl-Glutamyl-Glutamate [cytosol]
   Genes: SLC15A2 or SLC15A1

3040. Transport of ArgGluPro, Extracellular
   H+ [extracellular] + Arginyl-Glutamyl-Proline [extracellular] <-> H+ [cytosol] + Arginyl-Glutamyl-Proline [cytosol]
   Genes: SLC15A2 or SLC15A1

3041. Transport of ArgGlyGly, Extracellular
   H+ [extracellular] + Arginyl-Glycyl-Glycine [extracellular] <-> H+ [cytosol] + Arginyl-Glycyl-Glycine [cytosol]
   Genes: SLC15A2 or SLC15A1

3042. Transport of ArgHisThr, Extracellular
   H+ [extracellular] + Arginyl-Histidyl-Threonine [extracellular] <-> H+ [cytosol] + Arginyl-Histidyl-Threonine [cytosol]
   Genes: SLC15A2 or SLC15A1

3043. Transport of ArgLeuPhe, Extracellular
   H+ [extracellular] + Arginyl-Leucyl-Phenylalanine [extracellular] <-> H+ [cytosol] + Arginyl-Leucyl-Phenylalanine [cytosol]
   Genes: SLC15A2 or SLC15A1

3044. Transport of ArgLysAsp, Extracellular
   H+ [extracellular] + Arginyl-Lysyl-Aspartate [extracellular] <-> H+ [cytosol] + Arginyl-Lysyl-Aspartate [cytosol]
   Genes: SLC15A2 or SLC15A1

3045. Transport of ArgPheArg, Extracellular
   H+ [extracellular] + Arginyl-Phenylalanine-Arginine [extracellular] <-> H+ [cytosol] + Arginyl-Phenylalanine-Arginine [cytosol]
   Genes: SLC15A2 or SLC15A1

3046. Transport of ArgProMet, Extracellular
   H+ [extracellular] + Arginyl-Prolyl-Methionine [extracellular] <-> H+ [cytosol] + Arginyl-Prolyl-Methionine [cytosol]
   Genes: SLC15A2 or SLC15A1

3047. Transport of ArgProThr, Extracellular
   H+ [extracellular] + Arginyl-Prolyl-Threonine [extracellular] <-> H+ [cytosol] + Arginyl-Prolyl-Threonine [cytosol]
   Genes: SLC15A2 or SLC15A1

3048. Transport of ArgSerSer, Extracellular
   H+ [extracellular] + Arginyl-Seryl-Serine [extracellular] <-> H+ [cytosol] + Arginyl-Seryl-Serine [cytosol]
   Genes: SLC15A2 or SLC15A1

3049. Transport of ArgtyrVal, Extracellular
   H+ [extracellular] + Argtyrval [extracellular] <-> H+ [cytosol] + Argtyrval [cytosol]
   Genes: SLC15A2 or SLC15A1

3050. Transport of ArgValCys, Extracellular
   H+ [extracellular] + Arginyl-Valyl-Cysteine [extracellular] <-> H+ [cytosol] + Arginyl-Valyl-Cysteine [cytosol]
   Genes: SLC15A2 or SLC15A1

3051. Transport of ArgValTrp, Extracellular
   H+ [extracellular] + Arginyl-Valyl-Tryptophan [extracellular] <-> H+ [cytosol] + Arginyl-Valyl-Tryptophan [cytosol]
   Genes: SLC15A2 or SLC15A1

3052. Transport of AsnAsnArg, Extracellular
   H+ [extracellular] + Asparaginyl-Asparaginyl-Arginine [extracellular] <-> H+ [cytosol] + Asparaginyl-Asparaginyl-Arginine [cytosol]
   Genes: SLC15A2 or SLC15A1

3053. Transport of AsnCysCys, Extracellular
   H+ [extracellular] + Asparaginyl-Cysteinyl-Cysteine [extracellular] <-> H+ [cytosol] + Asparaginyl-Cysteinyl-Cysteine [cytosol]
   Genes: SLC15A2 or SLC15A1

3054. Transport of AsnMetPro, Extracellular
   H+ [extracellular] + Asparaginyl-Methionyl-Proline [extracellular] <-> H+ [cytosol] + Asparaginyl-Methionyl-Proline [cytosol]
   Genes: SLC15A2 or SLC15A1

3055. Transport of AsnPheAsp, Extracellular
   H+ [extracellular] + Asparaginyl-Phenylalanyl-Aspartate [extracellular] <-> H+ [cytosol] + Asparaginyl-Phenylalanyl-Aspartate [cytosol]
   Genes: SLC15A2 or SLC15A1

3056. Transport of AsnPheCys, Extracellular
   H+ [extracellular] + Asparaginyl-Phenylalanyl-Cysteine [extracellular] <-> H+ [cytosol] + Asparaginyl-Phenylalanyl-Cysteine [cytosol]
   Genes: SLC15A2 or SLC15A1

3057. Transport of AsntyrGly, Extracellular
   H+ [extracellular] + Asparaginyl-Tyrosyl-Glycine [extracellular] <-> H+ [cytosol] + Asparaginyl-Tyrosyl-Glycine [cytosol]
   Genes: SLC15A2 or SLC15A1

3058. Transport of AsntyrPhe, Extracellular
   H+ [extracellular] + Asparaginyl-Tyrosyl-Phenylalanine [extracellular] <-> H+ [cytosol] + Asparaginyl-Tyrosyl-Phenylalanine [cytosol]
   Genes: SLC15A2 or SLC15A1

3059. Transport of AsntyrThr, Extracellular
   H+ [extracellular] + Asparaginyl-Tyrosyl-Threonine [extracellular] <-> H+ [cytosol] + Asparaginyl-Tyrosyl-Threonine [cytosol]
   Genes: SLC15A2 or SLC15A1

3060. Transport of AspAlaArg, Extracellular
   H+ [extracellular] + Asparaginyl-Alanyl-Arginine [extracellular] <-> H+ [cytosol] + Asparaginyl-Alanyl-Arginine [cytosol]
   Genes: SLC15A2 or SLC15A1

3061. Transport of AspAsnGlu, Extracellular
   H+ [extracellular] + Aspartyl-Asparaginyl-Glutamate [extracellular] <-> H+ [cytosol] + Aspartyl-Asparaginyl-Glutamate [cytosol]
   Genes: SLC15A2 or SLC15A1

3062. Transport of AspGlu, Extracellular
   H+ [extracellular] + Aspartyl-Glutamate [extracellular] <-> H+ [cytosol] + Aspartyl-Glutamate [cytosol]
   Genes: SLC15A2 or SLC15A1

3063. Transport of AspGluPro, Extracellular
   H+ [extracellular] + Aspartyl-Glutamyl-Proline [extracellular] <-> H+ [cytosol] + Aspartyl-Glutamyl-Proline [cytosol]
   Genes: SLC15A2 or SLC15A1

3064. Transport of AspGluTrp, Extracellular
   H+ [extracellular] + Aspartyl-Glutamyl-Tryptophan [extracellular] <-> H+ [cytosol] + Aspartyl-Glutamyl-Tryptophan [cytosol]
   Genes: SLC15A2 or SLC15A1

3065. Transport of AspHisCys, Extracellular
   H+ [extracellular] + Aspartyl-Histidyl-Cysteine [extracellular] <-> H+ [cytosol] + Aspartyl-Histidyl-Cysteine [cytosol]
   Genes: SLC15A2 or SLC15A1

3066. Transport of AspHisPro, Extracellular
   H+ [extracellular] + Aspartyl-Histidyl-Proline [extracellular] <-> H+ [cytosol] + Aspartyl-Histidyl-Proline [cytosol]
   Genes: SLC15A2 or SLC15A1

3067. Transport of AspLysGlu, Extracellular
   H+ [extracellular] + Aspartyl-Lysyl-Glutamate [extracellular] <-> H+ [cytosol] + Aspartyl-Lysyl-Glutamate [cytosol]
   Genes: SLC15A2 or SLC15A1

3068. Transport of AspLysHis, Extracellular
   H+ [extracellular] + Aspartyl-Lysyl-Histidine [extracellular] <-> H+ [cytosol] + Aspartyl-Lysyl-Histidine [cytosol]
   Genes: SLC15A2 or SLC15A1

3069. Transport of AspMetAsp, Extracellular
   H+ [extracellular] + Aspartyl-Methionyl-Aspartate [extracellular] <-> H+ [cytosol] + Aspartyl-Methionyl-Aspartate [cytosol]
   Genes: SLC15A2 or SLC15A1

3070. Transport of AspProLys, Extracellular
   H+ [extracellular] + Aspartyl-Prolyl-Lysine [extracellular] <-> H+ [cytosol] + Aspartyl-Prolyl-Lysine [cytosol]
   Genes: SLC15A2 or SLC15A1

3071. Transport of AspValAsn, Extracellular
   H+ [extracellular] + Aspartyl-Valyl-Asparagine [extracellular] <-> H+ [cytosol] + Aspartyl-Valyl-Asparagine [cytosol]
   Genes: SLC15A2 or SLC15A1

3072. Transport of CysAsnMet, Extracellular
   H+ [extracellular] + Cystyl-Asparaginyl-Methionine [extracellular] <-> H+ [cytosol] + Cystyl-Asparaginyl-Methionine [cytosol]
   Genes: SLC15A2 or SLC15A1

3073. Transport of CysAspPhe, Extracellular
   H+ [extracellular] + Cystyl-Aspartyl-Phenylalanine [extracellular] <-> H+ [cytosol] + Cystyl-Aspartyl-Phenylalanine [cytosol]
   Genes: SLC15A2 or SLC15A1

3074. Transport of CysCys, Extracellular
   H+ [extracellular] + Cystyl-Cysteine [extracellular] <-> H+ [cytosol] + Cystyl-Cysteine [cytosol]
   Genes: SLC15A2 or SLC15A1

3075. Transport of CysGlnMet, Extracellular
   H+ [extracellular] + Cystyl-Glutaminyl-Methionine [extracellular] <-> H+ [cytosol] + Cystyl-Glutaminyl-Methionine [cytosol]
   Genes: SLC15A2 or SLC15A1

3076. Transport of CysGluHis, Extracellular
   H+ [extracellular] + Cystyl-Glutamyl-Histidine [extracellular] <-> H+ [cytosol] + Cystyl-Glutamyl-Histidine [cytosol]
   Genes: SLC15A2 or SLC15A1

3077. Transport of CysGluTrp, Extracellular
   H+ [extracellular] + Cystyl-Glutamyl-Tryptophan [extracellular] <-> H+ [cytosol] + Cystyl-Glutamyl-Tryptophan [cytosol]
   Genes: SLC15A2 or SLC15A1

3078. Transport of CysLeuThr, Extracellular
   H+ [extracellular] + Cystyl-Leucyl-Threonine [extracellular] <-> H+ [cytosol] + Cystyl-Leucyl-Threonine [cytosol]
   Genes: SLC15A2 or SLC15A1

3079. Transport of CysSerMet, Extracellular
   H+ [extracellular] + Cystyl-Seryl-Methionine [extracellular] <-> H+ [cytosol] + Cystyl-Seryl-Methionine [cytosol]
   Genes: SLC15A2 or SLC15A1

3080. Transport of CystyrAsn, Extracellular
   H+ [extracellular] + Cystyl-Tyrosyl-Asparagine [extracellular] <-> H+ [cytosol] + Cystyl-Tyrosyl-Asparagine [cytosol]
   Genes: SLC15A2 or SLC15A1

3081. Transport of GlnAsnGln, Extracellular
   H+ [extracellular] + Glutaminyl-Asparaginyl-Glutamine [extracellular] <-> H+ [cytosol] + Glutaminyl-Asparaginyl-Glutamine [cytosol]
   Genes: SLC15A2 or SLC15A1

3082. Transport of GlnHisHis, Extracellular
   H+ [extracellular] + Glutaminyl-Histidyl-Histidine [extracellular] <-> H+ [cytosol] + Glutaminyl-Histidyl-Histidine [cytosol]
   Genes: SLC15A2 or SLC15A1

3083. Transport of GlnHisLys, Extracellular
   H+ [extracellular] + Glutaminyl-Histidyl-Lysine [extracellular] <-> H+ [cytosol] + Glutaminyl-Histidyl-Lysine [cytosol]
   Genes: SLC15A2 or SLC15A1

3084. Transport of GlnLysLys, Extracellular
   H+ [extracellular] + Glutaminyl-Lysyl-Lysine [extracellular] <-> H+ [cytosol] + Glutaminyl-Lysyl-Lysine [cytosol]
   Genes: SLC15A2 or SLC15A1

3085. Transport of GlnLysTrp, Extracellular
   H+ [extracellular] + Glutaminyl-Lysyl-Tryptophan [extracellular] <-> H+ [cytosol] + Glutaminyl-Lysyl-Tryptophan [cytosol]
   Genes: SLC15A2 or SLC15A1

3086. Transport of GlnProGlu, Extracellular
   H+ [extracellular] + Glutaminyl-Prolyl-Glutamate [extracellular] <-> H+ [cytosol] + Glutaminyl-Prolyl-Glutamate [cytosol]
   Genes: SLC15A2 or SLC15A1

3087. Transport of GlnTrpGlu, Extracellular
   H+ [extracellular] + Glutaminyl-Tryptophanyl-Glutamate [extracellular] <-> H+ [cytosol] + Glutaminyl-Tryptophanyl-Glutamate [cytosol]
   Genes: SLC15A2 or SLC15A1

3088. Transport of GlntyrLeu, Extracellular
   H+ [extracellular] + Glutaminyl-Tyrosyl-Leucine [extracellular] <-> H+ [cytosol] + Glutaminyl-Tyrosyl-Leucine [cytosol]
   Genes: SLC15A2 or SLC15A1

3089. Transport of GluArgLeu, Extracellular
   H+ [extracellular] + Glutaminyl-Arginyl-Leucine [extracellular] <-> H+ [cytosol] + Glutaminyl-Arginyl-Leucine [cytosol]
   Genes: SLC15A2 or SLC15A1

3090. Transport of GluAsnLeu, Extracellular
   H+ [extracellular] + Glutaminyl-Asparaginyl-Leucine [extracellular] <-> H+ [cytosol] + Glutaminyl-Asparaginyl-Leucine [cytosol]
   Genes: SLC15A2 or SLC15A1

3091. Transport of GluGlu, Extracellular
   H+ [extracellular] + Glutamyl-Glutamate [extracellular] <-> H+ [cytosol] + Glutamyl-Glutamate [cytosol]
   Genes: SLC15A2 or SLC15A1

3092. Transport of GluIleLys, Extracellular
   H+ [extracellular] + Glutamyl-Isoleucyl-Lysine [extracellular] <-> H+ [cytosol] + Glutamyl-Isoleucyl-Lysine [cytosol]
   Genes: SLC15A2 or SLC15A1

3093. Transport of GluLeu, Extracellular
   H+ [extracellular] + Glutamyl-Leucine [extracellular] <-> H+ [cytosol] + Glutamyl-Leucine [cytosol]
   Genes: SLC15A2 or SLC15A1

3094. Transport of GluMet, Extracellular
   H+ [extracellular] + Glutamyl-Methionine [extracellular] <-> H+ [cytosol] + Glutamyl-Methionine [cytosol]
   Genes: SLC15A2 or SLC15A1

3095. Transport of GluMetHis, Extracellular
   H+ [extracellular] + Glutamyl-Methioninyl-Histidine [extracellular] <-> H+ [cytosol] + Glutamyl-Methioninyl-Histidine [cytosol]
   Genes: SLC15A2 or SLC15A1

3096. Transport of GluThr, Extracellular
   H+ [extracellular] + Glutamyl-Threonine [extracellular] <-> H+ [cytosol] + Glutamyl-Threonine [cytosol]
   Genes: SLC15A2 or SLC15A1

3097. Transport of GluThrLys, Extracellular
   H+ [extracellular] + Glutamyl-Threonyl-Lysine [extracellular] <-> H+ [cytosol] + Glutamyl-Threonyl-Lysine [cytosol]
   Genes: SLC15A2 or SLC15A1

3098. Transport of GluTrpAla, Extracellular
   H+ [extracellular] + Glutamyl-Tryptophanyl-Alanine [extracellular] <-> H+ [cytosol] + Glutamyl-Tryptophanyl-Alanine [cytosol]
   Genes: SLC15A2 or SLC15A1

3099. Transport of GlyHisAsn, Extracellular
   H+ [extracellular] + Glycyl-Histidyl-Asparagine [extracellular] <-> H+ [cytosol] + Glycyl-Histidyl-Asparagine [cytosol]
   Genes: SLC15A2 or SLC15A1

3100. Transport of GlyHisLys, Extracellular
   H+ [extracellular] + Glycyl-Histidyl-Lysine [extracellular] <-> H+ [cytosol] + Glycyl-Histidyl-Lysine [cytosol]
   Genes: SLC15A2 or SLC15A1

3101. Transport of GlyLysCys, Extracellular
   H+ [extracellular] + Glycyl-Lysyl-Cysteine [extracellular] <-> H+ [cytosol] + Glycyl-Lysyl-Cysteine [cytosol]
   Genes: SLC15A2 or SLC15A1

3102. Transport of GlyLysPhe, Extracellular
   H+ [extracellular] + Glycyl-Lysyl-Phenylalanine [extracellular] <-> H+ [cytosol] + Glycyl-Lysyl-Phenylalanine [cytosol]
   Genes: SLC15A2 or SLC15A1

3103. Transport of GlytyrLys, Extracellular
   H+ [extracellular] + Glycyl-Tyrosyl-Lysine [extracellular] <-> H+ [cytosol] + Glycyl-Tyrosyl-Lysine [cytosol]
   Genes: SLC15A2 or SLC15A1

3104. Transport of GlyValHis, Extracellular
   H+ [extracellular] + Glycyl-Valyl-Histidine [extracellular] <-> H+ [cytosol] + Glycyl-Valyl-Histidine [cytosol]
   Genes: SLC15A2 or SLC15A1

3105. Transport of HisArgCys, Extracellular
   H+ [extracellular] + Histidyl-Arginyl-Cysteine [extracellular] <-> H+ [cytosol] + Histidyl-Arginyl-Cysteine [cytosol]
   Genes: SLC15A2 or SLC15A1

3106. Transport of HisArgSer, Extracellular
   H+ [extracellular] + Histidyl-Arginyl-Serine [extracellular] <-> H+ [cytosol] + Histidyl-Arginyl-Serine [cytosol]
   Genes: SLC15A2 or SLC15A1

3107. Transport of HisAsp, Extracellular
   H+ [extracellular] + Histidyl-Aspartate [extracellular] <-> H+ [cytosol] + Histidyl-Aspartate [cytosol]
   Genes: SLC15A2 or SLC15A1

3108. Transport of HisCysCys, Extracellular
   H+ [extracellular] + Histidyl-Cystyl-Cysteine [extracellular] <-> H+ [cytosol] + Histidyl-Cystyl-Cysteine [cytosol]
   Genes: SLC15A2 or SLC15A1

3109. Transport of HisGlnAla, Extracellular
   H+ [extracellular] + Histidyl-Glutaminyl-Alanine [extracellular] <-> H+ [cytosol] + Histidyl-Glutaminyl-Alanine [cytosol]
   Genes: SLC15A2 or SLC15A1

3110. Transport of HisGlu, Extracellular
   H+ [extracellular] + Histidyl-Glutamate [extracellular] <-> H+ [cytosol] + Histidyl-Glutamate [cytosol]
   Genes: SLC15A2 or SLC15A1

3111. Transport of HisGluGln, Extracellular
   H+ [extracellular] + Histidyl-Glutamyl-Glutamine [extracellular] <-> H+ [cytosol] + Histidyl-Glutamyl-Glutamine [cytosol]
   Genes: SLC15A2 or SLC15A1

3112. Transport of HisGlyLys, Extracellular
   H+ [extracellular] + Histidyl-Lysyl-Lysine [extracellular] <-> H+ [cytosol] + Histidyl-Lysyl-Lysine [cytosol]
   Genes: SLC15A2 or SLC15A1

3113. Transport of HisHisLys, Extracellular
   H+ [extracellular] + Histidyl-Histidyl-Lysine [extracellular] <-> H+ [cytosol] + Histidyl-Histidyl-Lysine [cytosol]
   Genes: SLC15A2 or SLC15A1

3114. Transport of HisLysAla, Extracellular
   H+ [extracellular] + Histidyl-Lysyl-Alanine [extracellular] <-> H+ [cytosol] + Histidyl-Lysyl-Alanine [cytosol]
   Genes: SLC15A2 or SLC15A1

3115. Transport of HisLysGlu, Extracellular
   H+ [extracellular] + Histidyl-Lysyl-Glutamate [extracellular] <-> H+ [cytosol] + Histidyl-Lysyl-Glutamate [cytosol]
   Genes: SLC15A2 or SLC15A1

3116. Transport of HisLysIle, Extracellular
   H+ [extracellular] + Histidyl-Lysyl-Isoleucine [extracellular] <-> H+ [cytosol] + Histidyl-Lysyl-Isoleucine [cytosol]
   Genes: SLC15A2 or SLC15A1

3117. Transport of HisLysThr, Extracellular
   H+ [extracellular] + Histidyl-Lysyl-Threonine [extracellular] <-> H+ [cytosol] + Histidyl-Lysyl-Threonine [cytosol]
   Genes: SLC15A2 or SLC15A1

3118. Transport of HisLysVal, Extracellular
   H+ [extracellular] + Histidyl-Lysyl-Valine [extracellular] <-> H+ [cytosol] + Histidyl-Lysyl-Valine [cytosol]
   Genes: SLC15A2 or SLC15A1

3119. Transport of HisMet, Extracellular
   H+ [extracellular] + Histidyl-Methionine [extracellular] <-> H+ [cytosol] + Histidyl-Methionine [cytosol]
   Genes: SLC15A2 or SLC15A1

3120. Transport of HisMetGln, Extracellular
   H+ [extracellular] + Histidyl-Methionyl-Glutamine [extracellular] <-> H+ [cytosol] + Histidyl-Methionyl-Glutamine [cytosol]
   Genes: SLC15A2 or SLC15A1

3121. Transport of HisPheArg, Extracellular
   H+ [extracellular] + Histidyl-Phenylalanyl-Arginine [extracellular] <-> H+ [cytosol] + Histidyl-Phenylalanyl-Arginine [cytosol]
   Genes: SLC15A2 or SLC15A1

3122. Transport of HisProLys, Extracellular
   H+ [extracellular] + Histidyl-Prolyl-Lysine [extracellular] <-> H+ [cytosol] + Histidyl-Prolyl-Lysine [cytosol]
   Genes: SLC15A2 or SLC15A1

3123. Transport of HisTrpHis, Extracellular
   H+ [extracellular] + Histidyl-Tryptophanyl-Histidine [extracellular] <-> H+ [cytosol] + Histidyl-Tryptophanyl-Histidine [cytosol]
   Genes: SLC15A2 or SLC15A1

3124. Transport of IleArgIle, Extracellular
   H+ [extracellular] + Isoleucyl-Arginyl-Isoleucine [extracellular] <-> H+ [cytosol] + Isoleucyl-Arginyl-Isoleucine [cytosol]
   Genes: SLC15A2 or SLC15A1

3125. Transport of IleAsnHis, Extracellular
   H+ [extracellular] + Isoleucyl-Asparaginyl-Histidine [extracellular] <-> H+ [cytosol] + Isoleucyl-Asparaginyl-Histidine [cytosol]
   Genes: SLC15A2 or SLC15A1

3126. Transport of IleAsp, Extracellular
   H+ [extracellular] + Isolecyl-Aspartate [extracellular] <-> H+ [cytosol] + Isolecyl-Aspartate [cytosol]
   Genes: SLC15A2 or SLC15A1

3127. Transport of IleGlnGlu, Extracellular
   H+ [extracellular] + Isolecyl-Glutaminyl-Glutamate [extracellular] <-> H+ [cytosol] + Isolecyl-Glutaminyl-Glutamate [cytosol]
   Genes: SLC15A2 or SLC15A1

3128. Transport of IleGlyArg, Extracellular
   H+ [extracellular] + Isolecyl-Glycyl-Arginine [extracellular] <-> H+ [cytosol] + Isolecyl-Glycyl-Arginine [cytosol]
   Genes: SLC15A2 or SLC15A1

3129. Transport of IleProLys, Extracellular
   H+ [extracellular] + Isolecyl-Prolyl-Lysine [extracellular] <-> H+ [cytosol] + Isolecyl-Prolyl-Lysine [cytosol]
   Genes: SLC15A2 or SLC15A1

3130. Transport of IleSerArg, Extracellular
   H+ [extracellular] + Isolecyl-Seryl-Arginine [extracellular] <-> H+ [cytosol] + Isolecyl-Seryl-Arginine [cytosol]
   Genes: SLC15A2 or SLC15A1

3131. Transport of IleTrptyr, Extracellular
   H+ [extracellular] + Isolecyl-Tryptophanyl-Tyrosine [extracellular] <-> H+ [cytosol] + Isolecyl-Tryptophanyl-Tyrosine [cytosol]
   Genes: SLC15A2 or SLC15A1

3132. Transport of LeuAlaArg, Extracellular
   H+ [extracellular] + Leucyl-Alanyl-Arginine [extracellular] <-> H+ [cytosol] + Leucyl-Alanyl-Arginine [cytosol]
   Genes: SLC15A2 or SLC15A1

3133. Transport of LeuAsnAsp, Extracellular
   H+ [extracellular] + Leucyl-Asparaginyl-Aspartate [extracellular] <-> H+ [cytosol] + Leucyl-Asparaginyl-Aspartate [cytosol]
   Genes: SLC15A2 or SLC15A1

3134. Transport of LeuAspLys, Extracellular
   H+ [extracellular] + Leucyl-Aspartyl-Lysine [extracellular] <-> H+ [cytosol] + Leucyl-Aspartyl-Lysine [cytosol]
   Genes: SLC15A2 or SLC15A1

3135. Transport of LeuLeuTrp, Extracellular
   H+ [extracellular] + Leucyl-Leucyl-Tryptophan [extracellular] <-> H+ [cytosol] + Leucyl-Leucyl-Tryptophan [cytosol]
   Genes: SLC15A2 or SLC15A1

3136. Transport of LeuPro, Extracellular
   H+ [extracellular] + Leucyl-Proline [extracellular] <-> H+ [cytosol] + Leucyl-Proline [cytosol]
   Genes: SLC15A2 or SLC15A1

3137. Transport of LeuProArg, Extracellular
   H+ [extracellular] + Leucyl-Prolyl-Arginine [extracellular] <-> H+ [cytosol] + Leucyl-Prolyl-Arginine [cytosol]
   Genes: SLC15A2 or SLC15A1

3138. Transport of LeuSerTrp, Extracellular
   H+ [extracellular] + Leucyl-Seryl-Tryptophan [extracellular] <-> H+ [cytosol] + Leucyl-Seryl-Tryptophan [cytosol]
   Genes: SLC15A2 or SLC15A1

3139. Transport of LeuTrp, Extracellular
   H+ [extracellular] + Leucyl-Tryptophan [extracellular] <-> H+ [cytosol] + Leucyl-Tryptophan [cytosol]
   Genes: SLC15A2 or SLC15A1

3140. Transport of LeuTrpArg, Extracellular
   H+ [extracellular] + Leucyl-Tryptophanyl-Arginine [extracellular] <-> H+ [cytosol] + Leucyl-Tryptophanyl-Arginine [cytosol]
   Genes: SLC15A2 or SLC15A1

3141. Transport of Leutyrtyr, Extracellular
   H+ [extracellular] + Leucyl-Tyrosyl-Tyrosine [extracellular] <-> H+ [cytosol] + Leucyl-Tyrosyl-Tyrosine [cytosol]
   Genes: SLC15A2 or SLC15A1

3142. Transport of LeuVal, Extracellular
   H+ [extracellular] + Leucyl-Valine [extracellular] <-> H+ [cytosol] + Leucyl-Valine [cytosol]
   Genes: SLC15A2 or SLC15A1

3143. Transport of LysArgLeu, Extracellular
   H+ [extracellular] + Lysyl-Arginyl-Leucine [extracellular] <-> H+ [cytosol] + Lysyl-Arginyl-Leucine [cytosol]
   Genes: SLC15A2 or SLC15A1

3144. Transport of LysCysHis, Extracellular
   H+ [extracellular] + Lysyl-Cysteinyl-Histidine [extracellular] <-> H+ [cytosol] + Lysyl-Cysteinyl-Histidine [cytosol]
   Genes: SLC15A2 or SLC15A1

3145. Transport of LysGlnPhe, Extracellular
   H+ [extracellular] + Lysyl-Glutaminyl-Phenylalanine [extracellular] <-> H+ [cytosol] + Lysyl-Glutaminyl-Phenylalanine [cytosol]
   Genes: SLC15A2 or SLC15A1

3146. Transport of LysGluGlu, Extracellular
   H+ [extracellular] + Lysyl-Glutamyl-Glutamate [extracellular] <-> H+ [cytosol] + Lysyl-Glutamyl-Glutamate [cytosol]
   Genes: SLC15A2 or SLC15A1

3147. Transport of LysLysLys, Extracellular
   H+ [extracellular] + Lysyl-Lysyl-Lysine [extracellular] <-> H+ [cytosol] + Lysyl-Lysyl-Lysine [cytosol]
   Genes: SLC15A2 or SLC15A1

3148. Transport of LysPheIle, Extracellular
   H+ [extracellular] + Lysyl-Phenylalanyl-Isoleucine [extracellular] <-> H+ [cytosol] + Lysyl-Phenylalanyl-Isoleucine [cytosol]
   Genes: SLC15A2 or SLC15A1

3149. Transport of LysTrpArg, Extracellular
   H+ [extracellular] + Lysyl-Tryptophanyl-Arginine [extracellular] <-> H+ [cytosol] + Lysyl-Tryptophanyl-Arginine [cytosol]
   Genes: SLC15A2 or SLC15A1

3150. Transport of LystyrIle, Extracellular
   H+ [extracellular] + Lysyl-Tyrosyl-Isoleucine [extracellular] <-> H+ [cytosol] + Lysyl-Tyrosyl-Isoleucine [cytosol]
   Genes: SLC15A2 or SLC15A1

3151. Transport of LysValPhe, Extracellular
   H+ [extracellular] + Lysyl-Valyl-Phenylalanine [extracellular] <-> H+ [cytosol] + Lysyl-Valyl-Phenylalanine [cytosol]
   Genes: SLC15A2 or SLC15A1

3152. Transport of LysValTrp, Extracellular
   H+ [extracellular] + Lysyl-Valyl-Tryptophan [extracellular] <-> H+ [cytosol] + Lysyl-Valyl-Tryptophan [cytosol]
   Genes: SLC15A2 or SLC15A1

3153. Transport of MetArgLeu, Extracellular
   H+ [extracellular] + Methionyl-Arginyl-Leucine [extracellular] <-> H+ [cytosol] + Methionyl-Arginyl-Leucine [cytosol]
   Genes: SLC15A2 or SLC15A1

3154. Transport of MetAsntyr, Extracellular
   H+ [extracellular] + Methionyl-Asparaginyl-Tyrosine [extracellular] <-> H+ [cytosol] + Methionyl-Asparaginyl-Tyrosine [cytosol]
   Genes: SLC15A2 or SLC15A1

3155. Transport of MetGlntyr, Extracellular
   H+ [extracellular] + Methionyl-Glutaminyl-Tyrosine [extracellular] <-> H+ [cytosol] + Methionyl-Glutaminyl-Tyrosine [cytosol]
   Genes: SLC15A2 or SLC15A1

3156. Transport of MetGlyArg, Extracellular
   H+ [extracellular] + Methionyl-Glycyl-Arginine [extracellular] <-> H+ [cytosol] + Methionyl-Glycyl-Arginine [cytosol]
   Genes: SLC15A2 or SLC15A1

3157. Transport of MetHisLys, Extracellular
   H+ [extracellular] + Methionyl-Histidyl-Lysine [extracellular] <-> H+ [cytosol] + Methionyl-Histidyl-Lysine [cytosol]
   Genes: SLC15A2 or SLC15A1

3158. Transport of MetMetIle, Extracellular
   H+ [extracellular] + Methionyl-Methionyl-Isoleucine [extracellular] <-> H+ [cytosol] + Methionyl-Methionyl-Isoleucine [cytosol]
   Genes: SLC15A2 or SLC15A1

3159. Transport of MetPheArg, Extracellular
   H+ [extracellular] + Methionyl-Phenylalanyl-Arginine [extracellular] <-> H+ [cytosol] + Methionyl-Phenylalanyl-Arginine [cytosol]
   Genes: SLC15A2 or SLC15A1

3160. Transport of MetTrpPhe, Extracellular
   H+ [extracellular] + Methionyl-Tryptophanyl-Phenylalanine [extracellular] <-> H+ [cytosol] + Methionyl-Tryptophanyl-Phenylalanine [cytosol]
   Genes: SLC15A2 or SLC15A1

3161. Transport of PheAsnMet, Extracellular
   H+ [extracellular] + Phenylalanyl-Asparaginyl-Methionine [extracellular] <-> H+ [cytosol] + Phenylalanyl-Asparaginyl-Methionine [cytosol]
   Genes: SLC15A2 or SLC15A1

3162. Transport of PheAsp, Extracellular
   H+ [extracellular] + Phenylalanyl-Aspartate [extracellular] <-> H+ [cytosol] + Phenylalanyl-Aspartate [cytosol]
   Genes: SLC15A2 or SLC15A1

3163. Transport of PheGlnPhe, Extracellular
   H+ [extracellular] + Phenylalanyl-Glutaminyl-Phenylalanine [extracellular] <-> H+ [cytosol] + Phenylalanyl-Glutaminyl-Phenylalanine [cytosol]
   Genes: SLC15A2 or SLC15A1

3164. Transport of PheLeu, Extracellular
   H+ [extracellular] + Phenylalanyl-Leucine [extracellular] <-> H+ [cytosol] + Phenylalanyl-Leucine [cytosol]
   Genes: SLC15A2 or SLC15A1

3165. Transport of PheLeuAsp, Extracellular
   H+ [extracellular] + Phenylalanyl-Leucyl-Aspartate [extracellular] <-> H+ [cytosol] + Phenylalanyl-Leucyl-Aspartate [cytosol]
   Genes: SLC15A2 or SLC15A1

3166. Transport of PheLeuHis, Extracellular
   H+ [extracellular] + Phenylalanyl-Leucyl-Histidine [extracellular] <-> H+ [cytosol] + Phenylalanyl-Leucyl-Histidine [cytosol]
   Genes: SLC15A2 or SLC15A1

3167. Transport of PheLysAla, Extracellular
   H+ [extracellular] + Phenylalanyl-Lysyl-Alanine [extracellular] <-> H+ [cytosol] + Phenylalanyl-Lysyl-Alanine [cytosol]
   Genes: SLC15A2 or SLC15A1

3168. Transport of PheLysPro, Extracellular
   H+ [extracellular] + Phenylalanyl-Lysyl-Proline [extracellular] <-> H+ [cytosol] + Phenylalanyl-Lysyl-Proline [cytosol]
   Genes: SLC15A2 or SLC15A1

3169. Transport of PhePhe, Extracellular
   H+ [extracellular] + Phenylalanyl-Phenylalanine [extracellular] <-> H+ [cytosol] + Phenylalanyl-Phenylalanine [cytosol]
   Genes: SLC15A2 or SLC15A1

3170. Transport of PhePheAsn, Extracellular
   H+ [extracellular] + Phenylalanyl-Phenylalaninyl-Asparagine [extracellular] <-> H+ [cytosol] + Phenylalanyl-Phenylalaninyl-Asparagine [cytosol]
   Genes: SLC15A2 or SLC15A1

Subsystem: Transport reactions